Pathway: beta-Alanine metabolism - Streptomyces galilaeus
KEGG pathway sgal00410
Organism: Streptomyces galilaeus (Prokaryotes > Bacteria > Actinomycetota > Streptomyces)
Genes are placed on KEGG's reference pathway by orthology. The organism may not use every step.
Class: Metabolism > Metabolism of other amino acids

Reactions
Propanoyl-CoA <=> Propenoyl-CoA. Electron-transferring flavoprotein + Propanoyl-CoA <=> Reduced electron-transferring flavoprotein + Propenoyl-CoA (R04432, EC 1.3.8.1). Catalysed by butyryl-CoA dehydrogenase: CP966_07040.
Propenoyl-CoA <=> 3-Hydroxypropionyl-CoA. 3-Hydroxypropionyl-CoA <=> Propenoyl-CoA + H2O (R03045, EC 4.2.1.17). Catalysed by enoyl-CoA hydratase: CP966_25400; 3-hydroxyacyl-CoA dehydrogenase / enoyl-CoA hydratase / 3-hydroxybutyryl-CoA epimerase: CP966_30920.
3-Oxopropanoate => Acetyl-CoA. 3-Oxopropanoate + CoA + NAD+ <=> Acetyl-CoA + CO2 + NADH + H+ (R00705, EC 1.2.1.18, 1.2.1.27). Catalysed by malonate-semialdehyde dehydrogenase (acetylating) / methylmalonate-semialdehyde dehydrogenase: mmsA (CP966_12930).
3-Oxopropanoate => Acetyl-CoA. 3-Oxopropanoate + CoA + NADP+ <=> Acetyl-CoA + CO2 + NADPH + H+ (R00706, EC 1.2.1.18). Catalysed by malonate-semialdehyde dehydrogenase (acetylating) / methylmalonate-semialdehyde dehydrogenase: mmsA.
beta-Alanine <=> 3-Oxopropanoate. beta-Alanine + 2-Oxoglutarate <=> 3-Oxopropanoate + L-Glutamate (R00908, EC 2.6.1.19, 2.6.1.55). Catalysed by 4-aminobutyrate aminotransferase: CP966_29530; 4-aminobutyrate aminotransferase / (S)-3-amino-2-methylpropionate transaminase / 5-aminovalerate transaminase: gabT (CP966_26480); taurine---2-oxoglutarate transaminase: CP966_19725.
beta-Alanine => Pantothenate. ATP + (R)-Pantoate + beta-Alanine <=> AMP + Diphosphate + Pantothenate (R02473, EC 6.3.2.1). Catalysed by pantoate--beta-alanine ligase: CP966_20555.
L-Aspartate => beta-Alanine. L-Aspartate <=> beta-Alanine + CO2 (R00489, EC 4.1.1.11, 4.1.1.15). Catalysed by aspartate 1-decarboxylase: CP966_31840; glutamate decarboxylase: CP966_20395.
5,6-Dihydrouracil <=> 3-Ureidopropionate. 5,6-Dihydrouracil + H2O <=> 3-Ureidopropionate (R02269, EC 3.5.2.2). Catalysed by dihydropyrimidinase: hydA (CP966_29545).
3-Ureidopropionate <=> beta-Alanine. 3-Ureidopropionate + H2O <=> beta-Alanine + CO2 + Ammonia (R00905, EC 3.5.1.6). Catalysed by beta-ureidopropionase: CP966_29525, CP966_29540; beta-ureidopropionase / N-carbamoyl-L-amino-acid hydrolase: CP966_14640.
3-Aminopropanal => beta-Alanine. 3-Aminopropanal + NAD+ + H2O <=> beta-Alanine + NADH + H+ (R00904, EC 1.2.1.3). Catalysed by aldehyde dehydrogenase (NAD+): CP966_07065, CP966_20375, CP966_01060, CP966_10475, CP966_22920, CP966_33685, CP966_02480.
4-Aminobutyraldehyde => 4-Aminobutanoate. 4-Aminobutyraldehyde + NAD+ + H2O <=> 4-Aminobutanoate + NADH + H+ (R02549, EC 1.2.1.3). Catalysed by aldehyde dehydrogenase (NAD+): CP966_07065, CP966_20375, CP966_01060, CP966_10475, CP966_22920, CP966_33685, CP966_02480.
1,3-Diaminopropane => 3-Aminopropanal. 1,3-Diaminopropane + Oxygen + H2O <=> 3-Aminopropanal + Ammonia + Hydrogen peroxide (R03139, EC 1.4.3.21). Catalysed by primary-amine oxidase: CP966_28495.

Compounds on the reference map, across all species
Acetyl-CoA; L-Aspartate; Malonyl-CoA; beta-Alanine; Propanoyl-CoA; Uracil; L-Histidine; 3-Oxopropanoate; Spermidine; 4-Aminobutanoate; Malonate; Carnosine; 5,6-Dihydrouracil; 4-Aminobutyraldehyde; Spermine; Propynoate; Pantothenate; Propenoyl-CoA; 1,3-Diaminopropane; 3-Hydroxypropanoate; N-Acetyl-beta-alanine; beta-Alanyl-N(pi)-methyl-L-histidine; beta-Alanyl-CoA; 3-Ureidopropionate; D-4'-Phosphopantothenate; Quinolinate; beta-Alanyl-L-arginine; beta-Alanyl-L-lysine; 3-Aminopropanal; 3-Hydroxypropionyl-CoA; beta-Nitropropanoate; 3-Aminopropiononitrile

Related pathways
Fatty acid biosynthesis; Pyrimidine metabolism; Alanine, aspartate and glutamate metabolism; Arginine and proline metabolism; Cyanoamino acid metabolism; Propanoate metabolism; Pantothenate and CoA biosynthesis
